Tetrahydrofolate biosynthesis in Flavobacterium psychrophilum JIP02/86

Class: Cofactor biosynthesis. Proteins placed by automatic annotation (unreviewed entries).

Sub-pathway: 2-amino-4-hydroxy-6-hydroxymethyl-7,8-dihydropteridine diphosphate from 7,8-dihydroneopterin triphosphate
Step 3 of 4: dihydroneopterin aldolase (EC 4.1.2.25). Genes: folB (FP2493, A6H2H1)
  7,8-dihydroneopterin = 6-hydroxymethyl-7,8-dihydropterin + glycolaldehyde [RHEA:10540]

Sub-pathway: 7,8-dihydrofolate from 2-amino-4-hydroxy-6-hydroxymethyl-7,8-dihydropteridine diphosphate and 4-aminobenzoate
Step 1 of 2: dihydropteroate synthase (EC 2.5.1.15). Genes: folP (FP1425, A6GZH8)
  (7,8-dihydropterin-6-yl)methyl diphosphate + 4-aminobenzoate = 7,8-dihydropteroate + diphosphate [RHEA:19949]

Sub-pathway: 5,6,7,8-tetrahydrofolate from 7,8-dihydrofolate
Step 1 of 1: dihydrofolate reductase (EC 1.5.1.3). Genes: dfrA (FP0328, A6GWG8)
  (6S)-5,6,7,8-tetrahydrofolate + NADP(+) = 7,8-dihydrofolate + NADPH + H(+) [RHEA:15009]

Not placed at a step:
Other members. Genes: FP0398 (A6GWN6)
